Pathway: Cationic antimicrobial peptide (CAMP) resistance - Blautia luti
KEGG pathway blui01503
Organism: Blautia luti (Prokaryotes > Bacteria > Clostridia > Blautia)
Derived from the reference map by orthology, which does not show that the pathway is active here.
Only part of this genome's gene assignments is listed here.
Class: Human Diseases > Drug resistance: antimicrobial

Cationic antimicrobial peptides (CAMPs) play an important role in host defense against microbial infection and are key components of the innate immune response. These are found among all classes of life ranging from prokaryotes to humans. In addition to the natural peptides, thousands of synthetic variants have been produced. CAMPs weaken the integrity of the bacterial inner and outer membranes and subsequently kill bacterial cells. On the other hand, bacteria have developed a number of mechanisms against CAMPs. These resistance mechanisms include decreased affinity to CAMPs by substitution of anionic cell surface constituents with cationic molecules; biosynthesis and crosslinking of cell envelope components; external trapping mechanisms that bind or neutralize the CAMPs by direct secretion of proteins, or the release of CAMPs binding molecules from the host cell surface; membrane efflux pumps; and production of peptidases.

Genes
- cwlD (Blut17040_06440): N-acetylmuramoyl-L-alanine amidase CwlD [K01448; EC 3.5.1.28]
- cwlC (Blut17040_21560): sporulation-specific N-acetylmuramoyl-L-alanine amidase [K01448; EC 3.5.1.28]
- Blut17040_30400: hypothetical protein [K01448; EC 3.5.1.28]
- Blut17040_04380: trypsin-like peptidase domain-containing protein [K04771; EC 3.4.21.107]
- Blut17040_33200: trypsin-like peptidase domain-containing protein [K04771; EC 3.4.21.107]
